IMP biosynthesis via salvage pathway in Paenibacillus lutrae

Class: Purine metabolism. Proteins placed by automatic annotation (unreviewed entries).

Sub-pathway: IMP from hypoxanthine
Step 1 of 1: hypoxanthine phosphoribosyltransferase (EC 2.4.2.8). Genes: hpt (EDM21_22210, A0A7X3K1D4)
  IMP + diphosphate = hypoxanthine + 5-phospho-alpha-D-ribose 1-diphosphate [RHEA:17973]
  GMP + diphosphate = guanine + 5-phospho-alpha-D-ribose 1-diphosphate [RHEA:25424]
